# RNA polymerase - Erwinia pyrifoliae DSM 12163
KEGG pathway epr03020
Organism: Erwinia pyrifoliae DSM 12163 (Prokaryotes > Bacteria > Enterobacteria > Erwinia)
Projected from a reference pathway through KEGG orthologs, so not all of it need apply to this organism.
Class: Genetic Information Processing > Transcription

Genes:
- rpoB (EPYR_00258): DNA-directed RNA polymerase beta chain [K03043; EC 2.7.7.6]
- rpoC (EPYR_00259): DNA-directed RNA polymerase beta' chain [K03046; EC 2.7.7.6]
- rpoA (EPYR_03610): DNA-directed RNA polymerase alpha chain [K03040; EC 2.7.7.6]
- rpoZ (EPYR_00043): DNA-directed RNA polymerase omega chain [K03060; EC 2.7.7.6]
